Organism: Zea mays
Source: PlantRegMap (part 2 of 2)
Method: promoter motif matches that lie in conserved elements or pass the FunTFBS conservation filter

Targets with a motif in a conserved element, continued:
GRMZM2G065971, GRMZM2G066222, GRMZM2G066460, GRMZM2G066469, GRMZM2G066615, GRMZM2G066784, GRMZM2G066981, GRMZM2G067456, GRMZM2G067462, GRMZM2G068091, GRMZM2G068179, GRMZM2G069099, GRMZM2G069195, GRMZM2G069422, GRMZM2G069486, GRMZM2G069528, GRMZM2G069630, GRMZM2G069649, GRMZM2G070494, GRMZM2G070515, GRMZM2G070562, GRMZM2G070633, GRMZM2G071042, GRMZM2G071157, GRMZM2G071484,
GRMZM2G072156, GRMZM2G072671, GRMZM2G073026, GRMZM2G073312, GRMZM2G073433, GRMZM2G073928, GRMZM2G073929, GRMZM2G074300, GRMZM2G074423, GRMZM2G074483, GRMZM2G074792, GRMZM2G074811, GRMZM2G074987, GRMZM2G075101, GRMZM2G075796, GRMZM2G075942, GRMZM2G076087, GRMZM2G076398, GRMZM2G076399, GRMZM2G076423, GRMZM2G076778, GRMZM2G077054, GRMZM2G077114, GRMZM2G077125, GRMZM2G077222,
GRMZM2G077279, GRMZM2G077336, GRMZM2G077420, GRMZM2G077437, GRMZM2G077546, GRMZM2G077757, GRMZM2G077789, GRMZM2G078090, GRMZM2G078382, GRMZM2G078569, GRMZM2G079316, GRMZM2G079658, GRMZM2G079805, GRMZM2G079954, GRMZM2G080168, GRMZM2G080176, GRMZM2G080409, GRMZM2G081105, GRMZM2G081160, GRMZM2G081175, GRMZM2G081387, GRMZM2G081486, GRMZM2G081644, GRMZM2G081826, GRMZM2G082180,
GRMZM2G082214, GRMZM2G082260, GRMZM2G082487, GRMZM2G082613, GRMZM2G083156, GRMZM2G083309, GRMZM2G083356, GRMZM2G083374, GRMZM2G083437, GRMZM2G083572, GRMZM2G083580, GRMZM2G083643, GRMZM2G083886, GRMZM2G084397, GRMZM2G085089, GRMZM2G085199, GRMZM2G085408, GRMZM2G085718, GRMZM2G085747, GRMZM2G086237, GRMZM2G086258, GRMZM2G086876, GRMZM2G086949, GRMZM2G087040, GRMZM2G087201,
GRMZM2G087233, GRMZM2G087570, GRMZM2G087724, GRMZM2G087817, GRMZM2G088231, GRMZM2G088653, GRMZM2G088736, GRMZM2G088860, GRMZM2G089086, GRMZM2G089357, GRMZM2G089361, GRMZM2G089406, GRMZM2G089553, GRMZM2G089618, GRMZM2G089854, GRMZM2G090034, GRMZM2G090122, GRMZM2G090190, GRMZM2G090693, GRMZM2G090738, GRMZM2G090865, GRMZM2G090910, GRMZM2G091258, GRMZM2G091362, GRMZM2G091558,
GRMZM2G091595, GRMZM2G092284, GRMZM2G092627, GRMZM2G092663, GRMZM2G092759, GRMZM2G092768, GRMZM2G093291, GRMZM2G093408, GRMZM2G093632, GRMZM2G094017, GRMZM2G094074, GRMZM2G094077, GRMZM2G094081, GRMZM2G094490, GRMZM2G095078, GRMZM2G095094, GRMZM2G095124, GRMZM2G095657, GRMZM2G095798, GRMZM2G096107, GRMZM2G096372, GRMZM2G097050, GRMZM2G097103, GRMZM2G097593, GRMZM2G097775,
GRMZM2G098187, GRMZM2G098237, GRMZM2G098438, GRMZM2G098712, GRMZM2G099144, GRMZM2G099160, GRMZM2G099352, GRMZM2G099542, GRMZM2G100058, GRMZM2G100315, GRMZM2G100318, GRMZM2G100403, GRMZM2G100467, GRMZM2G100889, GRMZM2G101149, GRMZM2G101413, GRMZM2G101613, GRMZM2G102189, GRMZM2G102200, GRMZM2G102471, GRMZM2G102802, GRMZM2G102829, GRMZM2G103055, GRMZM2G103070, GRMZM2G103152,
GRMZM2G103559, GRMZM2G104025, GRMZM2G104047, GRMZM2G104237, GRMZM2G104299, GRMZM2G104516, GRMZM2G105085, GRMZM2G105510, GRMZM2G105844, GRMZM2G105982, GRMZM2G106513, GRMZM2G106613, GRMZM2G106653, GRMZM2G106795, GRMZM2G106945, GRMZM2G107479, GRMZM2G107498, GRMZM2G107688, GRMZM2G107745, GRMZM2G107984, GRMZM2G108032, GRMZM2G108133, GRMZM2G108267, GRMZM2G108686, GRMZM2G108871,
GRMZM2G109731, GRMZM2G109869, GRMZM2G110140, GRMZM2G110185, GRMZM2G110289, GRMZM2G110333, GRMZM2G110952, GRMZM2G111228, GRMZM2G111261, GRMZM2G111293, GRMZM2G111637, GRMZM2G111962, GRMZM2G112284, GRMZM2G112285, GRMZM2G112617, GRMZM2G112836, GRMZM2G112954, GRMZM2G113257, GRMZM2G113453, GRMZM2G113790, GRMZM2G114098, GRMZM2G114113, GRMZM2G114126, GRMZM2G114149, GRMZM2G114184,
GRMZM2G114617, GRMZM2G114748, GRMZM2G114861, GRMZM2G114930, GRMZM2G115047, GRMZM2G115182, GRMZM2G115280, GRMZM2G116133, GRMZM2G116279, GRMZM2G116526, GRMZM2G116831, GRMZM2G117016, GRMZM2G117022, GRMZM2G117680, GRMZM2G117786, GRMZM2G117836, GRMZM2G118019, GRMZM2G118462, GRMZM2G118503, GRMZM2G118534, GRMZM2G118636, GRMZM2G119483, GRMZM2G120432, GRMZM2G120563, GRMZM2G120740,
GRMZM2G121186, GRMZM2G121460, GRMZM2G122116, GRMZM2G122357, GRMZM2G122810, GRMZM2G122848, GRMZM2G123212, GRMZM2G123277, GRMZM2G123459, GRMZM2G123644, GRMZM2G123796, GRMZM2G123909, GRMZM2G123977, GRMZM2G124436, GRMZM2G124972, GRMZM2G125544, GRMZM2G125977, GRMZM2G125991, GRMZM2G126913, GRMZM2G127299, GRMZM2G128121, GRMZM2G128176, GRMZM2G128189, GRMZM2G128688, GRMZM2G129806,
GRMZM2G129843, GRMZM2G130085, GRMZM2G130127, GRMZM2G130605, GRMZM2G130790, GRMZM2G131351, GRMZM2G131440, GRMZM2G131554, GRMZM2G131733, GRMZM2G131793, GRMZM2G132057, GRMZM2G132121, GRMZM2G132301, GRMZM2G132623, GRMZM2G132644, GRMZM2G132936, GRMZM2G133048, GRMZM2G133121, GRMZM2G133652, GRMZM2G133749, GRMZM2G134162, GRMZM2G134214, GRMZM2G134325, GRMZM2G134393, GRMZM2G134396,
GRMZM2G134424, GRMZM2G134982, GRMZM2G135085, GRMZM2G135430, GRMZM2G135477, GRMZM2G135568, GRMZM2G135897, GRMZM2G135970, GRMZM2G136081, GRMZM2G136313, GRMZM2G136465, GRMZM2G137120, GRMZM2G137236, GRMZM2G137375, GRMZM2G137788, GRMZM2G137923, GRMZM2G138259, GRMZM2G138686, GRMZM2G139031, GRMZM2G139583, GRMZM2G140107, GRMZM2G140339, GRMZM2G142383, GRMZM2G142927, GRMZM2G143008,
GRMZM2G143238, GRMZM2G143244, GRMZM2G143246, GRMZM2G143433, GRMZM2G143480, GRMZM2G143640, GRMZM2G143767, GRMZM2G144011, GRMZM2G144059, GRMZM2G144483, GRMZM2G145024, GRMZM2G145128, GRMZM2G145374, GRMZM2G145690, GRMZM2G146034, GRMZM2G146163, GRMZM2G146209, GRMZM2G147288, GRMZM2G147572, GRMZM2G147623, GRMZM2G147791, GRMZM2G147809, GRMZM2G147908, GRMZM2G148022, GRMZM2G148453,
GRMZM2G148506, GRMZM2G148555, GRMZM2G148586, GRMZM2G148896, GRMZM2G149609, GRMZM2G149865, GRMZM2G150058, GRMZM2G150166, GRMZM2G150169, GRMZM2G150915, GRMZM2G151195, GRMZM2G151826, GRMZM2G151975, GRMZM2G151983, GRMZM2G152057, GRMZM2G152111, GRMZM2G152436, GRMZM2G152552, GRMZM2G152631, GRMZM2G152703, GRMZM2G153152, GRMZM2G153162, GRMZM2G153212, GRMZM2G153523, GRMZM2G154059,
GRMZM2G154114, GRMZM2G154165, GRMZM2G154267, GRMZM2G154574, GRMZM2G155123, GRMZM2G155177, GRMZM2G155317, GRMZM2G155332, GRMZM2G155733, GRMZM2G155746, GRMZM2G156033, GRMZM2G156162, GRMZM2G156174, GRMZM2G156459, GRMZM2G156581, GRMZM2G156765, GRMZM2G156848, GRMZM2G156983, GRMZM2G157210, GRMZM2G157824, GRMZM2G158237, GRMZM2G158252, GRMZM2G158304, GRMZM2G158359, GRMZM2G158645,
GRMZM2G158647, GRMZM2G159200, GRMZM2G159364, GRMZM2G159475, GRMZM2G159559, GRMZM2G159828, GRMZM2G159849, GRMZM2G159950, GRMZM2G160211, GRMZM2G160417, GRMZM2G160428, GRMZM2G160842, GRMZM2G160994, GRMZM2G161506, GRMZM2G162274, GRMZM2G162441, GRMZM2G162460, GRMZM2G162598, GRMZM2G162623, GRMZM2G162727, GRMZM2G162992, GRMZM2G163129, GRMZM2G163141, GRMZM2G163195, GRMZM2G163297,
GRMZM2G163769, GRMZM2G163888, GRMZM2G164020, GRMZM2G164663, GRMZM2G164674, GRMZM2G164963, GRMZM2G165208, GRMZM2G165355, GRMZM2G165828, GRMZM2G166537, GRMZM2G166713, GRMZM2G166931, GRMZM2G167174, GRMZM2G167428, GRMZM2G167718, GRMZM2G167766, GRMZM2G167941, GRMZM2G168002, GRMZM2G168163, GRMZM2G168170, GRMZM2G168762, GRMZM2G168791, GRMZM2G168849, GRMZM2G168920, GRMZM2G169000,
GRMZM2G169200, GRMZM2G169293, GRMZM2G169326, GRMZM2G169548, GRMZM2G169553, GRMZM2G169562, GRMZM2G169642, GRMZM2G169709, GRMZM2G169947, GRMZM2G169951, GRMZM2G169966, GRMZM2G169998, GRMZM2G170161, GRMZM2G170307, GRMZM2G170412, GRMZM2G170798, GRMZM2G171051, GRMZM2G171349, GRMZM2G171702, GRMZM2G171818, GRMZM2G171912, GRMZM2G172011, GRMZM2G172158, GRMZM2G172342, GRMZM2G172751,
GRMZM2G173321, GRMZM2G173641, GRMZM2G173649, GRMZM2G173763, GRMZM2G174263, GRMZM2G174347, GRMZM2G174741, GRMZM2G174797, GRMZM2G174807, GRMZM2G175419, GRMZM2G175525, GRMZM2G175779, GRMZM2G176489, GRMZM2G176688, GRMZM2G176723, GRMZM2G176840, GRMZM2G177072, GRMZM2G177198, GRMZM2G177220, GRMZM2G177438, GRMZM2G177781, GRMZM2G178227, GRMZM2G178602, GRMZM2G178958, GRMZM2G179217,
GRMZM2G179274, GRMZM2G179411, GRMZM2G179462, GRMZM2G179662, GRMZM2G179885, GRMZM2G179941, GRMZM2G179976, GRMZM2G180172, GRMZM2G180234, GRMZM2G180319, GRMZM2G180406, GRMZM2G180558, GRMZM2G181030, GRMZM2G181269, GRMZM2G181507, GRMZM2G181637, GRMZM2G300709, GRMZM2G300786, GRMZM2G300812, GRMZM2G301512, GRMZM2G301546, GRMZM2G301553, GRMZM2G302936, GRMZM2G303007, GRMZM2G303463,
GRMZM2G303465, GRMZM2G303587, GRMZM2G304274, GRMZM2G304638, GRMZM2G304657, GRMZM2G304700, GRMZM2G305048, GRMZM2G305066, GRMZM2G305757, GRMZM2G306412, GRMZM2G306935, GRMZM2G307892, GRMZM2G310031, GRMZM2G310069, GRMZM2G310175, GRMZM2G310321, GRMZM2G311883, GRMZM2G312026, GRMZM2G312081, GRMZM2G312165, GRMZM2G312226, GRMZM2G312609, GRMZM2G312693, GRMZM2G313678, GRMZM2G314133,
GRMZM2G314412, GRMZM2G317021, GRMZM2G317728, GRMZM2G318942, GRMZM2G319062, GRMZM2G319281, GRMZM2G319435, GRMZM2G319947, GRMZM2G320099, GRMZM2G320827, GRMZM2G321717, GRMZM2G322634, GRMZM2G323108, GRMZM2G323309, GRMZM2G323828, GRMZM2G324083, GRMZM2G324090, GRMZM2G325208, GRMZM2G325804, GRMZM2G328168, GRMZM2G328213, GRMZM2G329146, GRMZM2G329867, GRMZM2G331652, GRMZM2G331723,
GRMZM2G331833, GRMZM2G333861, GRMZM2G334514, GRMZM2G335046, GRMZM2G335146, GRMZM2G335359, GRMZM2G335604, GRMZM2G335638, GRMZM2G335948, GRMZM2G336583, GRMZM2G336888, GRMZM2G336962, GRMZM2G337128, GRMZM2G337387, GRMZM2G337616, GRMZM2G338205, GRMZM2G339163, GRMZM2G340313, GRMZM2G340527, GRMZM2G340756, GRMZM2G342197, GRMZM2G342375, GRMZM2G342424, GRMZM2G342493, GRMZM2G343036,
GRMZM2G346466, GRMZM2G346513, GRMZM2G347766, GRMZM2G347841, GRMZM2G348890, GRMZM2G349376, GRMZM2G350157, GRMZM2G350165, GRMZM2G350410, GRMZM2G350428, GRMZM2G350662, GRMZM2G351047, GRMZM2G351382, GRMZM2G351423, GRMZM2G352431, GRMZM2G353343, GRMZM2G353957, GRMZM2G353990, GRMZM2G354295, GRMZM2G355742, GRMZM2G356204, GRMZM2G356260, GRMZM2G357399, GRMZM2G357656, GRMZM2G357804,
GRMZM2G358381, GRMZM2G358416, GRMZM2G359105, GRMZM2G359304, GRMZM2G359397, GRMZM2G360455, GRMZM2G360835, GRMZM2G362306, GRMZM2G362398, GRMZM2G362857, GRMZM2G363583, GRMZM2G364272, GRMZM2G365374, GRMZM2G366584, GRMZM2G367714, GRMZM2G368238, GRMZM2G368838, GRMZM2G368902, GRMZM2G370741, GRMZM2G370863, GRMZM2G371721, GRMZM2G371795, GRMZM2G371942, GRMZM2G372180, GRMZM2G372398,
GRMZM2G372928, GRMZM2G373329, GRMZM2G374065, GRMZM2G376282, GRMZM2G376542, GRMZM2G376595, GRMZM2G376829, GRMZM2G377487, GRMZM2G377797, GRMZM2G378490, GRMZM2G378665, GRMZM2G378770, GRMZM2G379002, GRMZM2G379964, GRMZM2G380377, GRMZM2G380665, GRMZM2G381283, GRMZM2G381402, GRMZM2G382038, GRMZM2G383817, GRMZM2G383854, GRMZM2G384255, GRMZM2G384338, GRMZM2G385182, GRMZM2G385605,
GRMZM2G386154, GRMZM2G386317, GRMZM2G386415, GRMZM2G386824, GRMZM2G387890, GRMZM2G388823, GRMZM2G389645, GRMZM2G390041, GRMZM2G390374, GRMZM2G390432, GRMZM2G390691, GRMZM2G390998, GRMZM2G391684, GRMZM2G391833, GRMZM2G392040, GRMZM2G392224, GRMZM2G392710, GRMZM2G393014, GRMZM2G393146, GRMZM2G393301, GRMZM2G394261, GRMZM2G394827, GRMZM2G395728, GRMZM2G395771, GRMZM2G395844,
GRMZM2G396350, GRMZM2G397754, GRMZM2G397836, GRMZM2G399112, GRMZM2G399641, GRMZM2G399877, GRMZM2G401294, GRMZM2G401561, GRMZM2G402002, GRMZM2G402088, GRMZM2G402307, GRMZM2G402319, GRMZM2G404377, GRMZM2G404443, GRMZM2G404762, GRMZM2G405185, GRMZM2G406315, GRMZM2G406712, GRMZM2G407347, GRMZM2G407605, GRMZM2G407626, GRMZM2G408887, GRMZM2G409213, GRMZM2G409589, GRMZM2G410293,
GRMZM2G410951, GRMZM2G411288, GRMZM2G411764, GRMZM2G412156, GRMZM2G412229, GRMZM2G412848, GRMZM2G413055, GRMZM2G413482, GRMZM2G413996, GRMZM2G414140, GRMZM2G414315, GRMZM2G415751, GRMZM2G416935, GRMZM2G417008, GRMZM2G418263, GRMZM2G418432, GRMZM2G419782, GRMZM2G420004, GRMZM2G420786, GRMZM2G420865, GRMZM2G421513, GRMZM2G421541, GRMZM2G421791, GRMZM2G422499, GRMZM2G424181,
GRMZM2G425230, GRMZM2G425683, GRMZM2G426213, GRMZM2G426847, GRMZM2G426922, GRMZM2G427087, GRMZM2G428096, GRMZM2G428933, GRMZM2G429128, GRMZM2G429139, GRMZM2G430039, GRMZM2G430362, GRMZM2G430680, GRMZM2G431156, GRMZM2G432850, GRMZM2G433117, GRMZM2G433624, GRMZM2G433801, GRMZM2G435497, GRMZM2G436001, GRMZM2G436804, GRMZM2G438301, GRMZM2G438938, GRMZM2G438963, GRMZM2G438967,
GRMZM2G439350, GRMZM2G439908, GRMZM2G440221, GRMZM2G441325, GRMZM2G441932, GRMZM2G442195, GRMZM2G443180, GRMZM2G443340, GRMZM2G443345, GRMZM2G443447, GRMZM2G443715, GRMZM2G443819, GRMZM2G444138, GRMZM2G444817, GRMZM2G445057, GRMZM2G445059, GRMZM2G445478, GRMZM2G445791, GRMZM2G446050, GRMZM2G446872, GRMZM2G447857, GRMZM2G448213, GRMZM2G448523, GRMZM2G450069, GRMZM2G450125,
GRMZM2G451769, GRMZM2G451792, GRMZM2G452353, GRMZM2G453438, GRMZM2G454399, GRMZM2G454718, GRMZM2G455115, GRMZM2G455587, GRMZM2G455676, GRMZM2G455749, GRMZM2G456132, GRMZM2G457003, GRMZM2G457381, GRMZM2G457699, GRMZM2G457909, GRMZM2G458035, GRMZM2G458052, GRMZM2G458208, GRMZM2G458776, GRMZM2G459841, GRMZM2G459861, GRMZM2G460594, GRMZM2G460864, GRMZM2G461269, GRMZM2G461501,
GRMZM2G461625, GRMZM2G461808, GRMZM2G462433, GRMZM2G462717, GRMZM2G463291, GRMZM2G463445, GRMZM2G463904, GRMZM2G464043, GRMZM2G465208, GRMZM2G465310, GRMZM2G466265, GRMZM2G466560, GRMZM2G466908, GRMZM2G467497, GRMZM2G468367, GRMZM2G468585, GRMZM2G468682, GRMZM2G469162, GRMZM2G469828, GRMZM2G470365, GRMZM2G470438, GRMZM2G470556, GRMZM2G470608, GRMZM2G470671, GRMZM2G471083,
GRMZM2G471594, GRMZM2G471670, GRMZM2G471805, GRMZM2G472023, GRMZM2G472690, GRMZM2G473536, GRMZM2G473697, GRMZM2G474367, GRMZM2G474537, GRMZM2G474658, GRMZM2G475197, GRMZM2G475305, GRMZM2G475504, GRMZM2G476822, GRMZM2G477688, GRMZM2G478892, GRMZM2G478929, GRMZM2G480687, GRMZM2G481210, GRMZM2G481604, GRMZM2G481668, GRMZM2G481888, GRMZM2G488458, GRMZM2G504293, GRMZM2G505380,
GRMZM2G531052, GRMZM2G531230, GRMZM2G531738, GRMZM2G532387, GRMZM2G537291, GRMZM2G540538, GRMZM2G542272, GRMZM2G542990, GRMZM2G556600, GRMZM2G556667, GRMZM2G558078, GRMZM2G565140, GRMZM2G578314, GRMZM2G589470, GRMZM2G589696, GRMZM2G700146, GRMZM2G700595, GRMZM2G700665, GRMZM2G700683, GRMZM2G700839, GRMZM2G701066, GRMZM2G701669, GRMZM2G702059, GRMZM2G702825, GRMZM2G702909,
GRMZM2G703338, GRMZM5G800380, GRMZM5G801031, GRMZM5G802232, GRMZM5G803952, GRMZM5G803992, GRMZM5G804773, GRMZM5G804783, GRMZM5G805493, GRMZM5G805526, GRMZM5G805585, GRMZM5G805874, GRMZM5G806975, GRMZM5G808350, GRMZM5G808811, GRMZM5G810061, GRMZM5G810756, GRMZM5G811567, GRMZM5G812774, GRMZM5G813651, GRMZM5G814803, GRMZM5G815165, GRMZM5G815894, GRMZM5G816228, GRMZM5G817651,
GRMZM5G818186, GRMZM5G818655, GRMZM5G819212, GRMZM5G820122, GRMZM5G820287, GRMZM5G820617, GRMZM5G821027, GRMZM5G821551, GRMZM5G822426, GRMZM5G824439, GRMZM5G824920, GRMZM5G825524, GRMZM5G827266, GRMZM5G829304, GRMZM5G829738, GRMZM5G829831, GRMZM5G830596, GRMZM5G831519, GRMZM5G832672, GRMZM5G833054, GRMZM5G833140, GRMZM5G833660, GRMZM5G836182, GRMZM5G836729, GRMZM5G837018,
GRMZM5G837145, GRMZM5G838496, GRMZM5G839416, GRMZM5G839757, GRMZM5G840435, GRMZM5G840487, GRMZM5G841360, GRMZM5G841900, GRMZM5G842484, GRMZM5G842508, GRMZM5G842990, GRMZM5G843213, GRMZM5G843446, GRMZM5G843781, GRMZM5G845366, GRMZM5G847377, GRMZM5G849149, GRMZM5G849919, GRMZM5G850786, GRMZM5G850904, GRMZM5G850966, GRMZM5G852185, GRMZM5G852396, GRMZM5G853988, GRMZM5G854264,
GRMZM5G856297, GRMZM5G856738, GRMZM5G856966, GRMZM5G857090, GRMZM5G857724, GRMZM5G858249, GRMZM5G860137, GRMZM5G860152, GRMZM5G860176, GRMZM5G862643, GRMZM5G863784, GRMZM5G865325, GRMZM5G865811, GRMZM5G866100, GRMZM5G866336, GRMZM5G867518, GRMZM5G867831, GRMZM5G868471, GRMZM5G870629, GRMZM5G871592, GRMZM5G871861, GRMZM5G872217, GRMZM5G876973, GRMZM5G878070, GRMZM5G878379,
GRMZM5G878603, GRMZM5G880508, GRMZM5G880632, GRMZM5G881123, GRMZM5G881649, GRMZM5G882446, GRMZM5G882758, GRMZM5G883564, GRMZM5G883969, GRMZM5G884466, GRMZM5G885644, GRMZM5G886765, GRMZM5G886855, GRMZM5G887243, GRMZM5G890561, GRMZM5G890665, GRMZM5G890843, GRMZM5G890865, GRMZM5G890936, GRMZM5G891295, GRMZM5G891944, GRMZM5G892361, GRMZM5G892645, GRMZM5G892787, GRMZM5G893055,
GRMZM5G893343, GRMZM5G893649, GRMZM5G894568, GRMZM5G895534, GRMZM5G896756, GRMZM5G896901, GRMZM5G897546, GRMZM5G898597, GRMZM5G899386, GRMZM6G025093, GRMZM6G073656, GRMZM6G191662, GRMZM6G317966, GRMZM6G654251, GRMZM6G787651, GRMZM6G868472, IPT4, mbd117, MIR156k, MIR156l, MIR164g, MIR166a, sbp18, TENA2

Regulon: GRMZM2G021790 targets
Family: ERF
